FMN biosynthesis in Microbulbifer yueqingensis

Class: Cofactor biosynthesis. Proteins placed by automatic annotation (unreviewed entries).

Sub-pathway: FMN from riboflavin (ATP route)
Step 1 of 1: riboflavin kinase (EC 2.7.1.26); FAD synthase (EC 2.7.7.2). Genes: SAMN05216212_3248 (A0A1G9EV80)
  riboflavin + ATP = FMN + ADP + H(+) [RHEA:14357]
  FMN + ATP + H(+) = FAD + diphosphate [RHEA:17237]
